Sec pathway in Arcanobacterium haemolyticum DSM 20595

Genome GCF_000092365.1 (Actinomycetota); 6 of 9 orthologous groups present.

- SecA, Preprotein translocase subunit SecA (COG0653): ARCH_RS01580 (WP_013169564.1, 935 aa)
- SecE, Preprotein translocase subunit SecE (COG0690): ARCH_RS07035 (WP_013170596.1, 81 aa)
- SecY, Preprotein translocase subunit SecY (COG0201): ARCH_RS06865 (WP_013170561.1, 428 aa)
- Srp, Signal recognition particle GTPase Srp/Ffh (COG0541): ARCH_RS02860 (WP_013169799.1, 513 aa)
- FtsY, Signal recognition particle GTPase FtsY (COG0552): ARCH_RS02855 (WP_013169798.1, 395 aa)
- YidC, Membrane protein insertase Oxa1/YidC/SpoIIIJ (COG0706): ARCH_RS09125 (WP_013170979.1, 377 aa)
Not found in this genome: SecB (COG1952), SecG (COG1314), Oxa1 (COG1422)
